Guanine degradation in Erythrocercus mccallii

Class: Purine metabolism. Proteins placed by automatic annotation (unreviewed entries).

Sub-pathway: xanthine from guanine
Step 1 of 1: guanine deaminase (EC 3.5.4.3). Genes: Gda (ERYMCC_R00878, A0A7K5PI57)
  guanine + H2O + H(+) = xanthine + NH4(+) [RHEA:14665]
